MapMan bin: RNA processing > messenger ribonucleoparticle (mRNP) export > TREX/THO mRNP trafficking complex > mRNA export adaptor activities
Species: Davidia involucrata
Database: MapMan bin assignment (PLAZA 5.0)
Identifier: 16.10.1.2
Parent bin: RNA processing > messenger ribonucleoparticle (mRNP) export > TREX/THO mRNP trafficking complex
Child terms with annotated genes: RNA processing > messenger ribonucleoparticle (mRNP) export > TREX/THO mRNP trafficking complex > mRNA export adaptor activities > mRNA-binding adaptor (ALY/Tho4) (7); RNA processing > messenger ribonucleoparticle (mRNP) export > TREX/THO mRNP trafficking complex > mRNA export adaptor activities > UAP56-associated factor (UIEF) (2)

RNA processing > messenger ribonucleoparticle (mRNP) export > TREX/THO mRNP trafficking complex > mRNA export adaptor activities > mRNA-binding adaptor (ALY/Tho4) (7):
- Dinv32869
- Dinv31434
- Dinv37195
- Dinv28203
- Dinv35625
- Dinv25989
- Dinv19035

RNA processing > messenger ribonucleoparticle (mRNP) export > TREX/THO mRNP trafficking complex > mRNA export adaptor activities > UAP56-associated factor (UIEF) (2):
- Dinv37526
- Dinv38826
